EMBL GEMs Rickettsia helvetica C9P9: Alternate Carbon Metabolism
Organism: Rickettsia helvetica C9P9
21 reactions and 10 genes.
The model file names no subsystems; reactions are grouped by the subsystem or pathway that their identifiers have in BiGG, VMH, KEGG or MetaCyc, so a group may be only a fragment of its pathway.

1. Arabinose-5-phosphate isomerase (A5PISO), EC 5.3.1.13
   D-Ribulose 5-phosphate ⇌ D-Arabinose 5-phosphate  (cytosol)
   Genes: WP_010423018.1

2. N-acetylmuramate 6-phosphate hydrolase (ACM6PH), EC 4.2.1.126
   N-acetylmuramate 6-phosphate + H2O → N-Acetyl-D-glucosamine 6-phosphate + D-Lactate  (cytosol)

3. N-acetylglucosamine-6-phosphate deacetylase (AGDC), EC 3.5.1.25
   N-Acetyl-D-glucosamine 6-phosphate + H2O → Acetate + D-Glucosamine 6-phosphate  (cytosol)

4. N-acetylmannosamine 6-phosphate epimerase (AMANAPEr), EC 5.1.3.9
   N-Acetyl-D-mannosamine 6-phosphate ⇌ N-Acetyl-D-glucosamine 6-phosphate  (cytosol)

5. N-Acetylneuraminate lyase (ACNML), EC 4.1.3.3
   N-Acetylneuraminate → N-Acetyl-D-mannosamine + Pyruvate  (cytosol)

6. N-acetyl-D-mannosamine kinase (AMANK), EC 2.7.1.60
   N-Acetyl-D-mannosamine + ATP → N-Acetyl-D-mannosamine 6-phosphate + ADP + H+  (cytosol)

7. Methylisocitrate lyase (MCITL2), EC 4.1.3.30
   Methylisocitrate ⇌ Pyruvate + Succinate  (cytosol)

8. L-fucose isomerase (ARABDI), EC 5.3.1.3
   D Arabinose ⇌ D-Ribulose  (cytosol)
   Genes: WP_010423464.1

9. 3,5-cyclic-nucleotide phosphodiesterase (CDGUNPD)
   H2O + Cyclic diguanosine monophosphate → H+ + 5-Phosphoguanylyl(3->5)guanosine  (cytosol)
   Genes: WP_010420458.1 or WP_010423159.1 or WP_010423558.1

10. Glycerol-3-phosphate dehydrogenase (NADP) (G3PD2), EC 1.1.1.94
   Glycerol 3-phosphate + NADP+ ⇌ Dihydroxyacetone phosphate + H+ + NADPH  (cytosol)
   Genes: WP_010423122.1

11. Glycolate oxidase (GLYCTO4)
   2-Demethylmenaquinone 8 + Glycolate → 2-Demethylmenaquinol 8 + Glyoxylate  (cytosol)

12. 3-hydroxyadipyl-CoA dehydrogenase (NAD+) (HADPCOADH3), EC 1.1.1.35
   (3S)-3-Hydroxyadipyl-CoA + NAD+ ⇌ H+ + NADH + 3-Oxoadipyl-CoA  (cytosol)

13. Methylmalonyl-CoA decarboxylase (MMCD), EC 4.1.1.9
   H+ + (S)-Methylmalonyl-CoA → CO2 + Propanoyl-CoA  (cytosol)

14. 2-methylcitrate synthase (MCITS), EC 2.3.3.5
   H2O + Oxaloacetate + Propanoyl-CoA → 2-Methylcitrate + CoA + H+  (cytosol)

15. 2-methylcitrate dehydratase (MCITD), EC 4.2.1.79
   2-Methylcitrate → Cis-2-Methylaconitate + H2O  (cytosol)

16. 2-methylisocitrate dehydratase (MICITDr), EC 4.2.1.99
   Cis-2-Methylaconitate + H2O ⇌ Methylisocitrate  (cytosol)
   Genes: WP_010421111.1

17. 2-Oxobutanoate formate lyase (OBTFL), EC 2.3.1.54
   2-Oxobutanoate + CoA → Formate + Propanoyl-CoA  (cytosol)

18. Phosphoglucomutase (PGMT), EC 5.4.2.5
   D-Glucose 1-phosphate ⇌ D-Glucose 6-phosphate  (cytosol)
   Genes: WP_010423026.1

19. Phosphomannomutase (PMANM), EC 5.4.2.8
   D-Mannose 1-phosphate ⇌ D-Mannose 6-phosphate  (cytosol)
   Genes: WP_010423026.1

20. Phosphopentomutase (PPM), EC 5.4.2, 5.4.2.2, 5.4.2.7
   Alpha-D-Ribose 1-phosphate ⇌ Alpha-D-Ribose 5-phosphate  (cytosol)
   Genes: WP_010423026.1

21. UDPglucose 4-epimerase (UDPG4E), EC 5.1.3.2
   UDPglucose ⇌ UDPgalactose  (cytosol)
   Genes: WP_010423388.1 or WP_010424155.1

Genes: WP_010423018.1, WP_010423464.1, WP_010420458.1, WP_010423159.1, WP_010423558.1, WP_010423122.1, WP_010421111.1, WP_010423026.1, WP_010423388.1, WP_010424155.1